Organism: Lachnellula occidentalis. Proteins placed by automatic annotation (unreviewed entries).

Sub-pathway: (4-hydroxyphenyl)pyruvate from prephenate (NADP(+) route)
Step 1 of 1: prephenate dehydrogenase (NADP(+)) (EC 1.3.1.13). Genes: tyr1 (LOCC1_G000172, A0A8H8UKR8)
  prephenate + NADP(+) = 3-(4-hydroxyphenyl)pyruvate + CO2 + NADPH [RHEA:21640]

Pathway: L-tyrosine biosynthesis (amino-acid biosynthesis) in Lachnellula occidentalis.
